Biosynthesis of various plant secondary metabolites - Acetoanaerobium noterae
KEGG pathway anot00999
Organism: Acetoanaerobium noterae (Prokaryotes > Bacteria > Clostridia > Acetoanaerobium)
Genes are placed on KEGG's reference pathway by orthology. The organism may not use every step.
Only part of this genome's gene assignments is listed here.
Class: Metabolism > Biosynthesis of other secondary metabolites

[Reactions]
* L-Methionine => S-Adenosyl-L-methionine. Orthophosphate + Diphosphate + S-Adenosyl-L-methionine <=> ATP + L-Methionine + H2O (R00177, EC 2.5.1.6). Catalysed by S-adenosylmethionine synthetase: metK (ANDSL2_22910).
